# Sulfur relay system - Neomoorella carbonis
KEGG pathway ncj04122
Organism: Neomoorella carbonis (Prokaryotes > Bacteria > Clostridia > Neomoorella)
Genes are placed on KEGG's reference pathway by orthology. The organism may not use every step.
Only part of this genome's gene assignments is listed here.
Class: Genetic Information Processing > Folding, sorting and degradation

[Interactions and regulation (reference wiring, genes placed by orthology)]
iscS_1/iscS_2 activates thiI.

[Genes]
mnmA (MCACP_18650): (GenBank) tRNA-specific 2-thiouridylase MnmA [K00566; EC 2.8.1.13]
thiI (MCACP_02130): (GenBank) putative tRNA sulfurtransferase [K03151; EC 2.8.1.4]
MCACP_03550: hypothetical protein [K03636]
MCACP_23910: hypothetical protein [K03636]
moaC (MCACP_24150): (GenBank) Cyclic pyranopterin monophosphate synthase [K03637; EC 4.6.1.17]
moaA_3 (MCACP_24160): (GenBank) GTP 3',8-cyclase [K03639; EC 4.1.99.22]
iscS_1 (MCACP_02140): (GenBank) Cysteine desulfurase IscS [K04487; EC 2.8.1.7]
iscS_2 (MCACP_18670): (GenBank) Cysteine desulfurase IscS [K04487; EC 2.8.1.7]
